Organism: Asparagus officinalis
Source: MapMan bin assignment (PLAZA 5.0)

Genes assigned to this bin (1):
- evm.TU.AsparagusV1_08.110.V1.1

MapMan bin: Vesicle trafficking > post-Golgi trafficking > clathrin coated vesicle (CCV) machinery > TPLATE cargo co-adaptor complex > component LOLITA
Identifier: 22.3.1.7.3
Parent bin: Vesicle trafficking > post-Golgi trafficking > clathrin coated vesicle (CCV) machinery > TPLATE cargo co-adaptor complex
